Organism: Microbacterium lemovicicum. Proteins placed by automatic annotation (unreviewed entries).

Sub-pathway: L-glutamate 5-semialdehyde from L-glutamate
Step 1 of 2: glutamate 5-kinase (EC 2.7.2.11). Genes: proB (CVS47_01550, A0A3S9WA60)
  L-glutamate + ATP = L-glutamyl 5-phosphate + ADP [RHEA:14877]
Step 2 of 2: glutamate-5-semialdehyde dehydrogenase (EC 1.2.1.41). Genes: proA (CVS47_01549, A0A3Q9J2B7)
  L-glutamate 5-semialdehyde + phosphate + NADP(+) = L-glutamyl 5-phosphate + NADPH + H(+) [RHEA:19541]

Sub-pathway: L-proline from L-glutamate 5-semialdehyde
Step 1 of 1: pyrroline-5-carboxylate reductase (EC 1.5.1.2). Genes: proC_2 (CVS47_02622, A0A3Q9IZW7)
  L-proline + NAD(+) = (S)-1-pyrroline-5-carboxylate + NADH + 2 H(+) [RHEA:14105]
  L-proline + NADP(+) = (S)-1-pyrroline-5-carboxylate + NADPH + 2 H(+) [RHEA:14109]

Not placed at a step:
Other members. Genes: rocD (CVS47_02992, A0A3S9WE21)

Pathway: L-proline biosynthesis (amino-acid biosynthesis) in Microbacterium lemovicicum.
